Organism: Salvia bowleyana
Source: MapMan bin assignment (PLAZA 5.0)

Genes assigned to this bin (6):
SalBow2G2198, SalBow5G0229, SalBow5G1807, SalBow5G2697, SalBow5G4602, SalBow7G1007

MapMan bin: Protein biosynthesis > organelle machinery > peptide deformylation > formylmethionine deformylase (PDF)
Identifier: 17.7.6.1
Parent bin: Protein biosynthesis > organelle machinery > peptide deformylation
